Transport, Outer Membrane Porin in Dietzia maris DSM 43672
Subsystem of EMBL GEMs Dietzia maris DSM 43672, a genome-scale metabolic model of Dietzia maris DSM 43672. It holds 33 reactions.
The model file names no subsystems; reactions are grouped by the subsystem or pathway that their identifiers have in BiGG, VMH, KEGG or MetaCyc, so a group may be only a fragment of its pathway.

1. LalaDgluMdapDala (pentapeptide) transport via diffusion (extracellular to periplasm) (4PEPTtex)
   L-alanine-D-glutamate-meso-2,6-diaminoheptanedioate-D-alanine [extracellular space] <-> L-alanine-D-glutamate-meso-2,6-diaminoheptanedioate-D-alanine [periplasm]

2. Alpha-ketoglutarate transport via diffusion (extracellular to periplasm) (AKGtex)
   2-Oxoglutarate [extracellular space] <-> 2-Oxoglutarate [periplasm]

3. GlcNAc-anhMurNAc transport via diffusion (extracellular to periplasm) (ANHGMtex)
   N-Acetyl-D-glucosamine(anhydrous)N-Acetylmuramic acid [extracellular space] <-> N-Acetyl-D-glucosamine(anhydrous)N-Acetylmuramic acid [periplasm]

4. L-arginine transport via diffusion (extracellular to periplasm) (ARGtex)
   L-Arginine [extracellular space] <-> L-Arginine [periplasm]

5. Arsenite transport via diffusion (extracellular to periplasm) (ASO3tex)
   Arsenite [extracellular space] <-> Arsenite [periplasm]

6. Calcium (Ca+2) transport via diffusion (extracellular to periplasm) (CA2tex), EC 3.6.3.8
   Calcium [extracellular space] <-> Calcium [periplasm]

7. Cadmium (Cd+2) transport via diffusion (extracellular to periplasm) (CD2tex)
   Cadmium [extracellular space] <-> Cadmium [periplasm]

8. Choline transport via diffusion (extracellular to periplasm) (CHLtex)
   Choline [extracellular space] <-> Choline [periplasm]

9. Cobalt (Co+2) transport via diffusion (extracellular to periplasm) (COBALT2tex)
   Co2+ [extracellular space] <-> Co2+ [periplasm]

10. Copper (Cu+2) transport via diffusion (extracellular to periplasm) (CU2tex)
   Cu2+ [extracellular space] <-> Cu2+ [periplasm]

11. Cyanate transport via diffusion (extracellular to periplasm) (CYNTtex)
   Cyanate [extracellular space] <-> Cyanate [periplasm]

12. L-cysteine transport via diffusion (extracellular to periplasm) (CYStex)
   L-Cysteine [extracellular space] <-> L-Cysteine [periplasm]

13. D-Alanine transport via diffusion (extracellular to periplasm) (DALAtex)
   D-Alanine [extracellular space] <-> D-Alanine [periplasm]

14. Decanoate transport via diffusion (extracellular to periplasm) (DCAtex)
   Decanoate (n-C10:0) [extracellular space] <-> Decanoate (n-C10:0) [periplasm]

15. Formaldehyde transport via diffusion (extracellular to periplasm) (FALDtex)
   Formaldehyde [extracellular space] <-> Formaldehyde [periplasm]

16. Formamide transport via diffusion extracellular to periplasm (FOAMtex)
   Formamide [extracellular space] <-> Formamide [periplasm]

17. D-fructose transport via diffusion (extracellular to periplasm) (FRUtex)
   D-Fructose [extracellular space] <-> D-Fructose [periplasm]

18. Glucose transport via diffusion (extracellular to periplasm) (GLCtex)
   D-Glucose [extracellular space] <-> D-Glucose [periplasm]

19. H2O transport via diffusion (extracellular to periplasm) (H2Otex)
   H2O [extracellular space] <-> H2O [periplasm]
   Genes: none (spontaneous)

20. Potassium transport via diffusion (extracellular to periplasm) (Ktex)
   Potassium [extracellular space] <-> Potassium [periplasm]

21. Magnesium (Mg+2) transport via diffusion (extracellular to periplasm) (MG2tex)
   Magnesium [extracellular space] <-> Magnesium [periplasm]

22. Methanesulfonate transport via diffusion (extracellular to periplasm) (MSO3tex)
   Methanesulfonate [extracellular space] <-> Methanesulfonate [periplasm]

23. Ammonia transport via diffusion (extracellular to periplasm) (NH4tex)
   Ammonium [extracellular space] <-> Ammonium [periplasm]
   Genes: none (spontaneous)

24. Octanoate transport via diffusion (extracellular to periplasm) (OCTAtex)
   Octanoate (n-C8:0) [extracellular space] <-> Octanoate (n-C8:0) [periplasm]

25. Phosphate transport via diffusion (extracellular to periplasm) (PItex)
   Phosphate [extracellular space] <-> Phosphate [periplasm]

26. Propionate transport via diffusion (PPAtex)
   Propionate (n-C3:0) [extracellular space] <-> Propionate (n-C3:0) [periplasm]

27. L-proline transport via diffusion (extracellular to periplasm) (PROtex)
   L-Proline [extracellular space] <-> L-Proline [periplasm]

28. Pyridoxamine transport via diffusion (extracellular) (PYDAMtex)
   Pyridoxamine [extracellular space] <-> Pyridoxamine [periplasm]

29. D-tartrate transport via diffusion (extracellular to periplasm) (TARTRDtex)
   D-tartrate [extracellular space] <-> D-tartrate [periplasm]

30. Taurine transport via diffusion (extracellular to periplasm) (TAURtex)
   Taurine [extracellular space] <-> Taurine [periplasm]

31. L-threonine transport via diffusion (extracellular to periplasm) (THRtex)
   L-Threonine [extracellular space] <-> L-Threonine [periplasm]

32. UMP transport via diffusion (extracellular to periplasm) (UMPtex)
   UMP [extracellular space] <-> UMP [periplasm]

33. Uracil transport via diffusion (extracellular to periplasm) (URAtex)
   Uracil [extracellular space] <-> Uracil [periplasm]